A KEGG organism pathway
Organism: Singulisphaera acidiphila (Prokaryotes > Bacteria > Planctomycetota > Singulisphaera)
Genes are placed on KEGG's reference pathway by orthology. The organism may not use every step.

Interactions and regulation (reference wiring, genes placed by orthology):
* Key: -> activation, -| inhibition, => induced expression, =| repressed expression, --- binding, -+- dissociation, ..> indirect effect, -/- lost interaction, ... state change.
* Sinac_7069 [penP]/Sinac_0489 [penP] -| beta-Lactam antibiotics
* beta-Lactam antibiotics -| the complex of Sinac_5733 [acrA]/Sinac_7163 [acrA]/Sinac_6895 [acrA] + Sinac_6898 [oprM]
* beta-Lactam antibiotics -> Sinac_6278 [blaR1] group (Sinac_6278 [blaR1], Sinac_7101 [blaR1], Sinac_3442 [blaR1], Sinac_2337 [blaR1], Sinac_6062 [blaR1], Sinac_6517 [blaR1], Sinac_1394 [blaR1], Sinac_4351 [blaR1], Sinac_3923 [blaR1], Sinac_0255 [blaR1])
* Sinac_6278 [blaR1] group -| Sinac_6279 [blaI] group (Sinac_6279 [blaI], Sinac_1395 [blaI], Sinac_3922 [blaI], Sinac_2338 [blaI], Sinac_4352 [blaI], Sinac_0032 [blaI], Sinac_3274 [blaI], Sinac_6061 [blaI], Sinac_6518 [blaI], Sinac_6541 [blaI], Sinac_7100 [blaI])
* Sinac_6279 [blaI] group =| Sinac_7069 [penP]/Sinac_0489 [penP]

Genes:
* Sinac_6278: antirepressor regulating drug resistance protein [K02172]
* Sinac_7101: antirepressor regulating drug resistance protein [K02172]
* Sinac_3442: RNA polymerase sigma factor, sigma-70 family [K02172]
* Sinac_2337: antirepressor regulating drug resistance protein [K02172]
* Sinac_6062: antirepressor regulating drug resistance protein [K02172]
* Sinac_6517: antirepressor regulating drug resistance protein [K02172]
* Sinac_1394: antirepressor regulating drug resistance protein [K02172]
* Sinac_4351: antirepressor regulating drug resistance protein [K02172]
* Sinac_3923: antirepressor regulating drug resistance protein [K02172]
* Sinac_0255: antirepressor regulating drug resistance protein [K02172]
* Sinac_6279: putative transcriptional regulator [K02171]
* Sinac_1395: putative transcriptional regulator [K02171]
* Sinac_3922: putative transcriptional regulator [K02171]
* Sinac_2338: putative transcriptional regulator [K02171]
* Sinac_4352: putative transcriptional regulator [K02171]
* Sinac_0032: putative transcriptional regulator [K02171]
* Sinac_3274: putative transcriptional regulator [K02171]
* Sinac_6061: putative transcriptional regulator [K02171]
* Sinac_6518: putative transcriptional regulator [K02171]
* Sinac_6541: putative transcriptional regulator [K02171]
* Sinac_7100: putative transcriptional regulator [K02171]
* Sinac_7069: beta-lactamase class A [K17836; EC 3.5.2.6]
* Sinac_0489: beta-lactamase class A [K17836; EC 3.5.2.6]
* Sinac_5733: RND family efflux transporter, MFP subunit [K03585]
* Sinac_7163: RND family efflux transporter, MFP subunit [K03585]
* Sinac_6895: RND family efflux transporter, MFP subunit [K03585]
* Sinac_6898: outer membrane protein [K18139]

Name of this pathway: beta-Lactam resistance - Singulisphaera acidiphila
KEGG pathway saci01501
Class: Human Diseases > Drug resistance: antimicrobial

Modules complete in this genome:
* beta-Lactam resistance, Bla system (M00627)
